# TRANSCRIPTION_FACTOR_ARF

Organism: Theobroma cacao
Source: PlantGSEA

Transcription related

Genes (18):
- Thecc1EG001906
- Thecc1EG004526
- Thecc1EG005126
- Thecc1EG008374
- Thecc1EG014743
- Thecc1EG016500
- Thecc1EG017488
- Thecc1EG022163
- Thecc1EG027113
- Thecc1EG029410
- Thecc1EG029792
- Thecc1EG034194
- Thecc1EG035002
- Thecc1EG037484
- Thecc1EG039715
- Thecc1EG041071
- Thecc1EG042067
- Thecc1EG043157
